A KEGG organism pathway
Organism: Ideonella dechloratans (Prokaryotes > Bacteria > Betaproteobacteria > Ideonella)
Derived from the reference map by orthology, which does not show that the pathway is active here.

Reactions:
5-Fluoromuconolactone => 2-Maleylacetate. 5-Fluoromuconolactone + H2O <=> 2-Maleylacetate + Hydrofluoric acid (R08120, EC 3.1.1.45). Catalysed by carboxymethylenebutenolidase: LRM40_06705, LRM40_14275.
4-Fluoromuconolactone => 2-Maleylacetate. 4-Fluoromuconolactone + H2O <=> 2-Maleylacetate + Hydrofluoric acid (R08121, EC 3.1.1.45). Catalysed by carboxymethylenebutenolidase: LRM40_06705, LRM40_14275.

Name of this pathway: Fluorobenzoate degradation - Ideonella dechloratans
KEGG pathway idc00364
Class: Metabolism > Xenobiotics biodegradation and metabolism
